Organism: Antarctobacter albus. Proteins placed by automatic annotation (unreviewed entries).

Sub-pathway: L-ectoine from L-aspartate 4-semialdehyde
Step 1 of 3: diaminobutyrate--2-oxoglutarate transaminase (EC 2.6.1.76). Genes: ectB (OA50_03227, A0A0B3RLV4)
  L-2,4-diaminobutanoate + 2-oxoglutarate = L-aspartate 4-semialdehyde + L-glutamate [RHEA:11160]
Step 2 of 3: diaminobutyrate acetyltransferase (EC 2.3.1.178). Genes: ectA (OA50_03226, A0A0B3SP51)
  L-2,4-diaminobutanoate + acetyl-CoA = (2S)-4-acetamido-2-aminobutanoate + CoA + H(+) [RHEA:16901]
Step 3 of 3: ectoine synthase (EC 4.2.1.108). Genes: ectC (OA50_03228, A0A0B3S6A1)
  (2S)-4-acetamido-2-aminobutanoate = L-ectoine + H2O [RHEA:17281]

Pathway: ectoine biosynthesis (amine and polyamine biosynthesis) in Antarctobacter albus.
